DUMP biosynthesis in Ignicoccus islandicus DSM 13165

Class: Pyrimidine metabolism. Proteins placed by automatic annotation (unreviewed entries).

Sub-pathway: dUMP from dCTP (dUTP route)
Step 1 of 2: dCTP deaminase (EC 3.5.4.13). Genes: dcd (EYM_00320, A0A0U3F6W1)
  dCTP + H2O + H(+) = dUTP + NH4(+) [RHEA:22680]
